MapMan bin: Cell wall organisation > hemicellulose > xylan > biosynthesis > xylosyltransferase activities > xylosyltransferase (IRX10)
Species: Oryza alta
Database: MapMan bin assignment (PLAZA 5.0)
Identifier: 21.2.2.1.3.2
Parent bin: Cell wall organisation > hemicellulose > xylan > biosynthesis > xylosyltransferase activities

Genes assigned to this bin (11):
GWHGAZTO007546, GWHGAZTO029318, GWHGAZTO059061, GWHGAZTO060199, GWHGAZTO079000, GWHGAZTO059062, GWHGAZTO006737, GWHGAZTO006735, GWHGAZTO006736, GWHGAZTO059059, GWHGAZTO018722
